# protein > targeting

Organism: Chlamydomonas reinhardtii
Source: MapMan bin assignment (MapMan 3, JGI v5.5)

protein > targeting > secretory pathway (54):
CHLRE_02g095111v5 CHLRE_12g499100v5 CHLRE_02g102000v5 CHLRE_05g244950v5 CHLRE_09g406800v5 CHLRE_12g547450v5 CHLRE_09g392400v5 CHLRE_07g328550v5 CHLRE_12g524200v5 CHLRE_02g076400v5 CHLRE_12g554700v5 CHLRE_03g170350v5 CHLRE_06g281050v5 CHLRE_10g447350v5 CHLRE_16g678100v5 CHLRE_12g522450v5 CHLRE_06g309350v5 CHLRE_02g099150v5 CHLRE_08g385700v5 CHLRE_06g267100v5 CHLRE_12g546250v5 CHLRE_02g095070v5 CHLRE_03g199311v5 CHLRE_09g414200v5 CHLRE_17g715750v5
CHLRE_16g680230v5 CHLRE_06g262250v5 CHLRE_03g180850v5 CHLRE_07g333950v5 CHLRE_16g684600v5 CHLRE_12g515550v5 CHLRE_16g683950v5 CHLRE_01g029650v5 CHLRE_02g091150v5 CHLRE_12g521350v5 CHLRE_02g095074v5 CHLRE_08g382650v5 CHLRE_17g708250v5 CHLRE_07g318450v5 CHLRE_13g562475v5 CHLRE_11g479750v5 CHLRE_01g024400v5 CHLRE_16g685277v5 CHLRE_12g487850v5 CHLRE_17g711457v5 CHLRE_17g718350v5 CHLRE_12g491150v5 CHLRE_01g051400v5 CHLRE_13g569200v5 CHLRE_02g146600v5
CHLRE_03g203750v5 CHLRE_03g182500v5 CHLRE_17g723150v5 CHLRE_03g159750v5

protein > targeting > nucleus (24):
CHLRE_12g490891v5 CHLRE_14g633750v5 CHLRE_12g490850v5 CHLRE_02g086887v5 CHLRE_12g520550v5 CHLRE_08g377450v5 CHLRE_13g562450v5 CHLRE_09g394350v5 CHLRE_02g084650v5 CHLRE_12g491000v5 CHLRE_02g088500v5 CHLRE_02g097250v5 CHLRE_01g034000v5 CHLRE_04g215850v5 CHLRE_07g325718v5 CHLRE_17g717800v5 CHLRE_02g092400v5 CHLRE_07g316000v5 CHLRE_16g666000v5 CHLRE_04g224650v5 CHLRE_16g685901v5 CHLRE_03g161100v5 CHLRE_16g688190v5 CHLRE_03g146487v5

protein > targeting > chloroplast (21):
- CHLRE_12g518002v5 (uncharacterized protein)
- CHLRE_16g694400v5 (uncharacterized protein)
- CHLRE_06g251900v5 (uncharacterized protein)
- CHLRE_10g438550v5 (uncharacterized protein)
- CHLRE_12g508000v5 (uncharacterized protein)
- CHLRE_07g344350v5 (uncharacterized protein)
- CHLRE_10g452450v5 (uncharacterized protein)
- CHLRE_17g707500v5 (uncharacterized protein)
- CHLRE_03g175200v5 (uncharacterized protein)
- CHLRE_05g241450v5 (uncharacterized protein)
- CHLRE_16g681900v5 (uncharacterized protein)
- CHLRE_12g518000v5 (uncharacterized protein)
- CHLRE_14g625750v5 (uncharacterized protein)
- CHLRE_01g039150v5 (uncharacterized protein)
- CHLRE_11g467711v5 (uncharacterized protein)
- CHLRE_12g517900v5 (uncharacterized protein)
- CHLRE_11g476500v5 (uncharacterized protein)
- CHLRE_03g145887v5 (uncharacterized protein)
- CHLRE_04g225050v5 (uncharacterized protein)
- CHLRE_17g734300v5 (uncharacterized protein)
- CHLRE_09g388097v5 (uncharacterized protein)

"protein > targeting > chloroplast;misc (1):
CHLRE_11g467630v5

protein > targeting > peroxisomes (4):
- CHLRE_06g263602v5 (uncharacterized protein)
- CHLRE_09g389208v5 (uncharacterized protein)
- CHLRE_09g389319v5 (uncharacterized protein)
- CHLRE_14g616750v5 (uncharacterized protein)

protein > targeting > mitochondria (18):
CHLRE_01g033400v5, CHLRE_01g050400v5, CHLRE_01g054950v5, CHLRE_02g117300v5, CHLRE_03g177850v5, CHLRE_03g183100v5, CHLRE_06g308900v5, CHLRE_09g405550v5, CHLRE_10g434250v5, CHLRE_10g436900v5, CHLRE_10g437500v5, CHLRE_10g452650v5, CHLRE_12g511100v5, CHLRE_12g513150v5, CHLRE_12g514900v5, CHLRE_12g534600v5, CHLRE_16g650800v5, CHLRE_16g660800v5

protein > targeting > unknown;misc (3):
CHLRE_02g114500v5 CHLRE_06g284450v5 CHLRE_09g391541v5

protein > targeting > mitochondria;stress (1):
- CHLRE_09g396363v5 (uncharacterized protein)

protein > targeting > unknown (3):
- CHLRE_09g406350v5 (uncharacterized protein)
- CHLRE_02g077500v5 (uncharacterized protein)
- CHLRE_09g406300v5 (uncharacterized protein)

protein > targeting > chloroplast;DNA (1):
- CHLRE_04g231026v5 (uncharacterized protein)

Identifier: 29.3
Parent bin: protein
Child terms with annotated genes: protein > targeting > secretory pathway (54); protein > targeting > nucleus (24); protein > targeting > chloroplast (21); "protein > targeting > chloroplast;misc (1); protein > targeting > peroxisomes (4); protein > targeting > mitochondria (18); protein > targeting > unknown;misc (3); protein > targeting > mitochondria;stress (1); protein > targeting > unknown (3); protein > targeting > chloroplast;DNA (1)
